Organism: Vaccinium macrocarpon
Source: MapMan bin assignment (PLAZA 5.0)

Scaffold component (1):
vmacro02320

Component OHP1 (1):
vmacro20178

Component OHP2 (1):
vmacro01488

MapMan bin: Photosynthesis > photophosphorylation > photosystem II > assembly > HCF244-OHP assembly factor complex
Identifier: 1.1.1.3.7
Parent bin: Photosynthesis > photophosphorylation > photosystem II > assembly
Child terms with annotated genes: Photosynthesis > photophosphorylation > photosystem II > assembly > HCF244-OHP assembly factor complex > scaffold component HCF244 (1); Photosynthesis > photophosphorylation > photosystem II > assembly > HCF244-OHP assembly factor complex > component OHP1 (1); Photosynthesis > photophosphorylation > photosystem II > assembly > HCF244-OHP assembly factor complex > component OHP2 (1)
